Organism: Paracoccus seriniphilus. Proteins placed by automatic annotation (unreviewed entries).

Member: UDP-glucose 4-epimerase (EC 5.1.3.2). Genes: SAMN05444959_10177 (A0A239PL43)
  UDP-alpha-D-glucose = UDP-alpha-D-galactose [RHEA:22168]

Pathway: galactose metabolism (carbohydrate metabolism) in Paracoccus seriniphilus.
